L-cysteine biosynthesis in Anopheles quadriannulatus

Class: Amino-acid biosynthesis. Proteins placed by automatic annotation (unreviewed entries).

Sub-pathway: L-cysteine from L-homocysteine and L-serine
Step 1 of 2: cystathionine beta-synthase (EC 4.2.1.22). Genes: AQUA006360 (A0A182X971)
  L-homocysteine + L-serine = L,L-cystathionine + H2O [RHEA:10112]

Not placed at a step:
Other members. Genes: AQUA005097 (A0A182X5L1)
